Dimethylallyl diphosphate biosynthesis in Pantoea wallisii

Class: Isoprenoid biosynthesis. Proteins placed by automatic annotation (unreviewed entries).

Sub-pathway: dimethylallyl diphosphate from (2E)-4-hydroxy-3-methylbutenyl diphosphate
Step 1 of 1: 4-hydroxy-3-methylbut-2-enyl diphosphate reductase (EC 1.17.7.4). Genes: ispH (HA48_10365, A0A1X1D996)
  isopentenyl diphosphate + 2 oxidized [2Fe-2S]-[ferredoxin] + H2O = (2E)-4-hydroxy-3-methylbut-2-enyl diphosphate + 2 reduced [2Fe-2S]-[ferredoxin] + 2 H(+) [RHEA:24488]
  dimethylallyl diphosphate + 2 oxidized [2Fe-2S]-[ferredoxin] + H2O = (2E)-4-hydroxy-3-methylbut-2-enyl diphosphate + 2 reduced [2Fe-2S]-[ferredoxin] + 2 H(+) [RHEA:24825]

Sub-pathway: dimethylallyl diphosphate from isopentenyl diphosphate
Step 1 of 1: isopentenyl-diphosphate Delta-isomerase (EC 5.3.3.2). Genes: idi (HA48_11445, A0A1X1D8U6)
  isopentenyl diphosphate = dimethylallyl diphosphate [RHEA:23284]
